Glycosylphosphatidylinositol (GPI)-anchor biosynthesis - Acropora digitifera (stony coral)
KEGG pathway adf00563
Organism: Acropora digitifera (stony coral) (Eukaryotes > Animals > other Eumetazoa > Cnidarians)
Genes are placed on KEGG's reference pathway by orthology. The organism may not use every step.
Class: Metabolism > Glycan biosynthesis and metabolism

GPI-anchor remodeling (module M00983, complete in this genome):
Step 1: C22970 => C22971. C22970 + H2O <=> C22971 + Hexadecanoic acid (R13398, EC 3.-.-.-). Catalysed by GPI inositol-deacylase: 107356757.
Step 2: C22971 => C22963. C22971 + H2O <=> C22963 + Ethanolamine phosphate (R13399, EC 3.1.-.-). Catalysed by ethanolamine phosphate phosphodiesterase: 107358196.
Step 3: C22963 => C22964. C22963 + H2O <=> C22964 + Unsaturated fatty acid (R13394, EC 3.1.1.-). Catalysed by post-GPI attachment to proteins factor 3: 107340055.
Step 4: C22964 => C22965. C22964 + Stearoyl-CoA <=> C22965 + CoA (R13396, EC 2.3.1.-). Catalysed by post-GPI attachment to proteins factor 2: 107331298, 107331299.

GPI-anchor biosynthesis, core oligosaccharide (module M00065, partly present):
Step 1: 1-Phosphatidyl-D-myo-inositol => (GlcNAc)1 (Ino-P)1. UDP-N-acetyl-D-glucosamine + 1-Phosphatidyl-D-myo-inositol <=> UDP + G00143 (R05916, EC 2.4.1.198). Catalysed by phosphatidylinositol N-acetylglucosaminyltransferase subunit A: 107328217; phosphatidylinositol N-acetylglucosaminyltransferase subunit H: 107348760; phosphatidylinositol N-acetylglucosaminyltransferase subunit C: 107329764, 107344617; phosphatidylinositol N-acetylglucosaminyltransferase subunit Q: 107355775; phosphatidylinositol N-acetylglucosaminyltransferase subunit P: 107333865; dolichol phosphate-mannose biosynthesis regulatory protein: 107352060.
Step 2: (GlcNAc)1 (Ino-P)1 => (GlcN)1 (Ino-P)1. G00143 + H2O <=> G00144 + Acetate (R05917, EC 3.5.1.89). Catalysed by N-acetylglucosaminylphosphatidylinositol deacetylase: 107340845.
Step 3: (GlcN)1 (Ino-P)1 => (GlcN)1 (Ino(acyl)-P)1. G00144 + Palmitoyl-CoA <=> G00145 + CoA (R05918, EC 2.3.-.-). Catalysed by glucosaminylphosphatidylinositol acyltransferase: 107338930.
Step 4: (GlcN)1 (Ino(acyl)-P)1 => (GlcN)1 (Ino(acyl)-P)1 (Man)1. Dolichyl phosphate D-mannose + G00145 <=> Dolichyl phosphate + G00146 (R05919, EC 2.4.1.-). Catalysed by GPI mannosyltransferase 1 subunit M: 107331621; GPI mannosyltransferase 1 subunit X: 107346947.
Step 5: (GlcN)1 (Ino(acyl)-P)1 (Man)1 <=> (GlcN)1 (Ino(acyl)-P)1 (Man)2. G00146 + Dolichyl phosphate D-mannose <=> G13128 + Dolichyl phosphate (R12350, EC 2.4.1.-). Catalysed by GPI mannosyltransferase 2: 107354192.
Step 6: (GlcN)1 (Ino(acyl)-P)1 (Man)2 <=> (GlcN)1 (Ino(acyl)-P)1 (Man)2 (EtN)1 (P)1. G13128 + Phosphatidylethanolamine <=> G00148 + 1,2-Diacyl-sn-glycerol (R12351, EC 2.7.-.-). Catalysed by GPI ethanolamine phosphate transferase 1: 107328732.
Step 7: (GlcN)1 (Ino(acyl)-P)1 (Man)2 (EtN)1 (P)1 => (GlcN)1 (Ino(acyl)-P)1 (Man)3 (EtN)1 (P)1. Dolichyl phosphate D-mannose + G00148 <=> Dolichyl phosphate + G00149 (R05922, EC 2.4.1.-). Catalysed by GPI mannosyltransferase 3: 107342342, 107354247.
Step 8: (GlcN)1 (Ino(acyl)-P)1 (Man)3 (EtN)1 (P)1 => (GlcN)1 (Ino(acyl)-P)1 (Man)3 (EtN)2 (P)2. Phosphatidylethanolamine + G00149 <=> 1,2-Diacyl-sn-glycerol + G13044 (R08107, EC 2.7.-.-). Catalysed by GPI ethanolamine phosphate transferase 2/3 subunit F: 107351369; GPI ethanolamine phosphate transferase 3 subunit O: 107348271.
Step 9: (GlcN)1 (Ino(acyl)-P)1 (Man)3 (EtN)2 (P)2 => (GlcN)1 (Ino(acyl)-P)1 (Man)3 (EtN)3 (P)3. Phosphatidylethanolamine + G13044 <=> 1,2-Diacyl-sn-glycerol + G13152 (R12702, EC 2.7.-.-). Catalysed by GPI ethanolamine phosphate transferase 2/3 subunit F: 107351369; ethanolamine phosphate transferase 2 subunit G: 107353622.

Further reactions:
(GlcN)1 (Ino-P)1 => 6-(alpha-D-glucosaminyl)-1D-myo-inositol. G00144 + H2O <=> 6-(alpha-D-glucosaminyl)-1D-myo-inositol + Phosphatidate (R06623, EC 3.1.4.50). Catalysed by glycosylphosphatidylinositol phospholipase D: 107355065.
Dolichyl phosphate D-mannose + (GlcN)1 (Ino(acyl)-P)1 (Man)3 (EtN)1 (P)1 => (GlcN)1 (Ino(acyl)-P)1 (Man)4 (EtN)1 (P)1. Dolichyl phosphate D-mannose + G00149 <=> Dolichyl phosphate + G00140 (R07129, EC 2.4.1.-). Catalysed by GPI mannosyltransferase 4: 107340751.
(GlcN)1 (Ino(acyl)-P)1 (Man)4 (EtN)1 (P)1 + Phosphatidylethanolamine => (GlcN)1 (Ino(acyl)-P)1 (Man)4 (EtN)2 (P)2. Phosphatidylethanolamine + G00140 <=> 1,2-Diacyl-sn-glycerol + G00141 (R05923, EC 2.7.-.-). Catalysed by GPI ethanolamine phosphate transferase 2/3 subunit F: 107351369; GPI ethanolamine phosphate transferase 3 subunit O: 107348271.
(GlcN)1 (Ino(acyl)-P)1 (Man)4 (EtN)2 (P)2 + Phosphatidylethanolamine => (GlcN)1 (Ino(acyl)-P)1 (Man)4 (EtN)3 (P)3. Phosphatidylethanolamine + G00141 <=> 1,2-Diacyl-sn-glycerol + G00151 (R05924, EC 2.7.-.-). Catalysed by GPI ethanolamine phosphate transferase 2/3 subunit F: 107351369; ethanolamine phosphate transferase 2 subunit G: 107353622.
C22972 => Hexadecanoic acid + C22966. C22972 + H2O <=> C22966 + Hexadecanoic acid (R12687, EC 3.-.-.-). Catalysed by GPI inositol-deacylase: 107356757.
C22966 => C22967. C22966 + H2O <=> C22967 + Unsaturated fatty acid (R13395, EC 3.1.1.-). Catalysed by post-GPI attachment to proteins factor 3: 107340055.

Other genes on the map:
107342227: glycosylphosphatidylinositol anchor attachment 1 protein-like [K05289]
107336880: GPI transamidase component PIG-S-like [K05291]
107355001: GPI transamidase component PIG-T-like [K05292]
107328794: phosphatidylinositol glycan anchor biosynthesis class U protein-like [K05293]
107345696: phosphatidylinositol glycan anchor biosynthesis class U protein-like [K05293]

Modules complete in this genome:
GPI-anchor remodeling (M00983)
